Organism: Mizuhopecten yessoensis. Proteins placed by automatic annotation (unreviewed entries).

Sub-pathway: FMN from riboflavin (ATP route)
Step 1 of 1: riboflavin kinase (EC 2.7.1.26). Genes: KP79_PYT02954 (A0A210PJY5)
  riboflavin + ATP = FMN + ADP + H(+) [RHEA:14357]

Pathway: FMN biosynthesis (cofactor biosynthesis) in Mizuhopecten yessoensis.
